One subsystem of cokagem C.okamuranus carotenoid curated, a genome-scale metabolic model of Cladosiphon okamuranus: 3 reactions and 10 genes.

1. glucose-6-phosphate isomerase
   D-glucopyranose 6-phosphate ⇌ β-D-fructofuranose 6-phosphate  (cytosol)
   Genes: (g12635.t1) or (g14866.t1) or (g18777.t1)

2. mannose-6-phosphate isomerase
   D-mannopyranose 6-phosphate ⇌ β-D-fructofuranose 6-phosphate  (cytosol)
   Genes: (g5065.t2) or (g5065.t1) or (g12478.t1) or (g12480.t1) or (g4484.t1)

3. phosphomannomutase
   α-D-mannose 1-phosphate ⇌ D-mannopyranose 6-phosphate  (cytosol)
   Genes: (g7563.t1) or (g11463.t1)

Subsystem: GDP-mannose biosynthesis